Organism: Microsporum canis CBS 113480. Proteins placed by automatic annotation (unreviewed entries).

Sub-pathway: N-acetyl-alpha-D-glucosamine 1-phosphate from alpha-D-glucosamine 6-phosphate (route I)
Step 1 of 2: glucosamine-phosphate N-acetyltransferase (EC 2.3.1.4). Genes: MCYG_00563 (C5FCZ1), MCYG_08749 (C5G1C7)
  D-glucosamine 6-phosphate + acetyl-CoA = N-acetyl-D-glucosamine 6-phosphate + CoA + H(+) [RHEA:10292]
Step 2 of 2: phosphoacetylglucosamine mutase (EC 5.4.2.3). Genes: MCYG_00705 (C5FDM1)
  N-acetyl-alpha-D-glucosamine 1-phosphate = N-acetyl-D-glucosamine 6-phosphate [RHEA:23804]

Sub-pathway: alpha-D-glucosamine 6-phosphate from D-fructose 6-phosphate
Step 1 of 1: glutamine--fructose-6-phosphate transaminase (isomerizing) (EC 2.6.1.16). Genes: MCYG_07280 (C5FY63)
  D-fructose 6-phosphate + L-glutamine = D-glucosamine 6-phosphate + L-glutamate [RHEA:13237]

Pathway: UDP-N-acetyl-alpha-D-glucosamine biosynthesis (nucleotide-sugar biosynthesis) in Microsporum canis CBS 113480.
